Membrane Metabolism in Flavobacterium suncheonense GH29 5 DSM 17707
Subsystem of EMBL GEMs Flavobacterium suncheonense GH29 5 DSM 17707, a genome-scale metabolic model of Flavobacterium suncheonense GH29 5 DSM 17707. It holds 9 reactions.
The model file names no subsystems; reactions are grouped by the subsystem or pathway that their identifiers have in BiGG, VMH, KEGG or MetaCyc, so a group may be only a fragment of its pathway.

- 3 H+ + (S)-Methylmalonyl-CoA + 2 NADPH + Arachidic acid → CO2 + CoA + H2O + 2 NADP+ + Methyl behenic acid in the cytosol. FASm220, no gene assigned.
- 3 H+ + (S)-Methylmalonyl-CoA + 2 NADPH + Methyl behenic acid → CO2 + CoA + H2O + 2 NADP+ + Dimethyl lignoceric acid in the cytosol. FASm240, no gene assigned.
- 3 H+ + (S)-Methylmalonyl-CoA + 2 NADPH + Dimethyl lignoceric acid → CO2 + CoA + H2O + 2 NADP+ + Tri-methyl hexacosanoate in the cytosol. FASm260, no gene assigned.
- 3 H+ + (S)-Methylmalonyl-CoA + 2 NADPH + Tri-methyl hexacosanoate → CO2 + CoA + H2O + 2 NADP+ + Tetra-methyl octacosanoate in the cytosol. FASm280, no gene assigned.
- 2 H+ + 2 Tetra-methyl octacosanoate + Phthiocerol A → 2 H2O + Phthiocerol dimycocerosate A (Mtb) in the cytosol. PDIMAS, no gene assigned.
- 14 H+ + 2 Malonyl-CoA + 2 (S)-Methylmalonyl-CoA + 10 NADPH + Eicosanoyl-ACP (n-C20:0) → 2 CO2 + 4 CoA + 5 H2O + 10 NADP+ + Phthiocerol precursor bound ACP in the cytosol. PREPTHS, no gene assigned.
- H2O + Phthiocerol precursor bound ACP → Acyl carrier protein + H+ + Phthiocerol precursor in the cytosol. PREPHACPH, no gene assigned.
- H+ + Phthiocerol precursor → CO2 + Phthiodolone in the cytosol. PHTHDLS, no gene assigned.
- S-Adenosyl-L-methionine + NADPH + Phthiodolone → S-Adenosyl-L-homocysteine + NADP+ + Phthiocerol A in the cytosol. PHTHS, no gene assigned.